Peptidoglycan biosynthesis in Macrococcus hajekii

Class: Cell wall biogenesis. Proteins placed by automatic annotation (unreviewed entries).

Member: D-alanine--D-alanine ligase (EC 6.3.2.4). Genes: ddl (ERX37_10375, A0A4R6BHL9)
  2 D-alanine + ATP = D-alanyl-D-alanine + ADP + phosphate + H(+) [RHEA:11224]
Member: UDP-N-acetylmuramate dehydrogenase (EC 1.3.1.98). Genes: murB (ERX37_08295, A0A4R6BIS3)
  UDP-N-acetyl-alpha-D-muramate + NADP(+) = UDP-N-acetyl-3-O-(1-carboxyvinyl)-alpha-D-glucosamine + NADPH + H(+) [RHEA:12248]
Member: glutamate racemase (EC 5.1.1.3). Genes: racE (ERX37_01430, A0A4R6BM43)
  L-glutamate = D-glutamate [RHEA:12813]
Member: UDP-N-acetylmuramoyl-L-alanine--D-glutamate ligase (EC 6.3.2.9). Genes: murD (ERX37_04120, A0A4R6BN53)
  UDP-N-acetyl-alpha-D-muramoyl-L-alanine + D-glutamate + ATP = UDP-N-acetyl-alpha-D-muramoyl-L-alanyl-D-glutamate + ADP + phosphate + H(+) [RHEA:16429]
Member: UDP-N-acetylmuramoyl-L-alanyl-D-glutamate--L-lysine ligase (EC 6.3.2.7). Genes: murE (ERX37_04765, A0A4R6BNG0)
  UDP-N-acetyl-alpha-D-muramoyl-L-alanyl-D-glutamate + L-lysine + ATP = UDP-N-acetyl-alpha-D-muramoyl-L-alanyl-gamma-D-glutamyl-L-lysine + ADP + phosphate + H(+) [RHEA:17969]
Member: UDP-N-acetylglucosamine 1-carboxyvinyltransferase (EC 2.5.1.7). Genes: murA (ERX37_10605, A0A4R6BHR3), murA (ERX37_10480, A0A4R6BHU7)
  phosphoenolpyruvate + UDP-N-acetyl-alpha-D-glucosamine = UDP-N-acetyl-3-O-(1-carboxyvinyl)-alpha-D-glucosamine + phosphate [RHEA:18681]
Member: UDP-N-acetylmuramate--L-alanine ligase (EC 6.3.2.8). Genes: murC (ERX37_00845, A0A4R6BLZ9)
  UDP-N-acetyl-alpha-D-muramate + L-alanine + ATP = UDP-N-acetyl-alpha-D-muramoyl-L-alanine + ADP + phosphate + H(+) [RHEA:23372]
Member: UDP-N-acetylmuramoyl-tripeptide--D-alanyl-D-alanine ligase (EC 6.3.2.10). Genes: murF (ERX37_10370, A0A4R6BHZ7)
  D-alanyl-D-alanine + UDP-N-acetyl-alpha-D-muramoyl-L-alanyl-gamma-D-glutamyl-meso-2,6-diaminopimelate + ATP = UDP-N-acetyl-alpha-D-muramoyl-L-alanyl-gamma-D-glutamyl-meso-2,6-diaminopimeloyl-D-alanyl-D-alanine + ADP + phosphate + H(+) [RHEA:28374]
Member: phospho-N-acetylmuramoyl-pentapeptide-transferase (EC 2.7.8.13). Genes: mraY (ERX37_04125, A0A4R6BN57)
  UDP-N-acetyl-alpha-D-muramoyl-L-alanyl-gamma-D-glutamyl-meso-2,6-diaminopimeloyl-D-alanyl-D-alanine + di-trans,octa-cis-undecaprenyl phosphate = di-trans,octa-cis-undecaprenyl diphospho-N-acetyl-alpha-D-muramoyl-L-alanyl-D-glutamyl-meso-2,6-diaminopimeloyl-D-alanyl-D-alanine + UMP [RHEA:28386]
Member: undecaprenyldiphospho-muramoylpentapeptide beta-N-acetylglucosaminyltransferase (EC 2.4.1.227). Genes: murG (ERX37_02845, A0A4R6BMI0)
  di-trans,octa-cis-undecaprenyl diphospho-N-acetyl-alpha-D-muramoyl-L-alanyl-D-glutamyl-meso-2,6-diaminopimeloyl-D-alanyl-D-alanine + UDP-N-acetyl-alpha-D-glucosamine = di-trans,octa-cis-undecaprenyl diphospho-[N-acetyl-alpha-D-glucosaminyl-(1->4)]-N-acetyl-alpha-D-muramoyl-L-alanyl-D-glutamyl-meso-2,6-diaminopimeloyl-D-alanyl-D-alanine + UDP + H(+) [RHEA:31227]
Member: lipid II isoglutaminyl synthase (glutamine-hydrolyzing) (EC 6.3.5.13); glutaminase (EC 3.5.1.2). Genes: gatD (ERX37_09280, A0A4R6BIA2)
  beta-D-GlcNAc-(1->4)-Mur2Ac(oyl-L-Ala-gamma-D-Glu-L-Lys-D-Ala-D-Ala)-di-trans,octa-cis-undecaprenyl diphosphate + L-glutamine + ATP + H2O = beta-D-GlcNAc-(1->4)-Mur2Ac(oyl-L-Ala-D-isoglutaminyl-L-Lys-D-Ala-D-Ala)-di-trans,octa-cis-undecaprenyl diphosphate + L-glutamate + ADP + phosphate + H(+) [RHEA:57928]
  L-glutamine + H2O = L-glutamate + NH4(+) [RHEA:15889]
Member: lipid II isoglutaminyl synthase (glutamine-hydrolyzing) (EC 6.3.5.13). Genes: murT (ERX37_09285, A0A4R6BIA9)
  beta-D-GlcNAc-(1->4)-Mur2Ac(oyl-L-Ala-gamma-D-Glu-L-Lys-D-Ala-D-Ala)-di-trans,octa-cis-undecaprenyl diphosphate + L-glutamine + ATP + H2O = beta-D-GlcNAc-(1->4)-Mur2Ac(oyl-L-Ala-D-isoglutaminyl-L-Lys-D-Ala-D-Ala)-di-trans,octa-cis-undecaprenyl diphosphate + L-glutamate + ADP + phosphate + H(+) [RHEA:57928]
  beta-D-GlcNAc-(1->4)-Mur2Ac(oyl-L-Ala-gamma-D-Glu-L-Lys-D-Ala-D-Ala)-di-trans,octa-cis-undecaprenyl diphosphate + ATP = beta-D-GlcNAc-(1->4)-Mur2Ac(oyl-L-Ala-gamma-D-O-P-Glu-L-Lys-D-Ala-D-Ala)-di-trans,octa-cis-undecaprenyl diphosphate + ADP [RHEA:59488]
  beta-D-GlcNAc-(1->4)-Mur2Ac(oyl-L-Ala-gamma-D-O-P-Glu-L-Lys-D-Ala-D-Ala)-di-trans,octa-cis-undecaprenyl diphosphate + NH4(+) = beta-D-GlcNAc-(1->4)-Mur2Ac(oyl-L-Ala-D-isoglutaminyl-L-Lys-D-Ala-D-Ala)-di-trans,octa-cis-undecaprenyl diphosphate + phosphate + H(+) [RHEA:57932]
